Organism: Brevundimonas halotolerans. Proteins placed by automatic annotation (unreviewed entries).

Member: phosphoenolpyruvate carboxykinase (GTP) (EC 4.1.1.32). Genes: pckG (FHS65_000106, A0A7W9A0X5)
  oxaloacetate + GTP = phosphoenolpyruvate + GDP + CO2 [RHEA:10388]
Member: glucose-6-phosphate isomerase (EC 5.3.1.9). Genes: pgi (FHS65_001154, A0A7W9A2T8)
  alpha-D-glucose 6-phosphate = beta-D-fructose 6-phosphate [RHEA:11816]
Member: triose-phosphate isomerase (EC 5.3.1.1). Genes: tpiA (FHS65_000452, A0A7W9A1K8)
  D-glyceraldehyde 3-phosphate = dihydroxyacetone phosphate [RHEA:18585]

Pathway: gluconeogenesis (carbohydrate biosynthesis) in Brevundimonas halotolerans.
